L-homocysteine biosynthesis in Mycena indigotica

Class: Amino-acid biosynthesis. Proteins placed by automatic annotation (unreviewed entries).

Sub-pathway: L-homocysteine from S-adenosyl-L-homocysteine
Step 1 of 1: adenosylhomocysteinase (EC 3.13.2.1). Genes: MIND_01372500 (A0A8H6S012)
  S-adenosyl-L-homocysteine + H2O = L-homocysteine + adenosine [RHEA:21708]
